AGORA2 Bifidobacterium asteroides DSM 20089: Tryptophan metabolism
Organism: Bifidobacterium asteroides DSM 20089
6 reactions and 5 genes.

reaction | equation | compartment | EC | gene rule | PMID
anthranilate synthase | chorismate + L-glutamine → anthranilate + L-glutamate + H+ + Pyruvate | cytosol | 4.1.3.27 | BA20089_RS07330 and BA20089_RS07325 | -
anthranilate phosphoribosyltransferase | anthranilate + 5-Phospho-alpha-D-ribose 1-diphosphate → Diphosphate + N-(5-Phospho-D-ribosyl)anthranilate | cytosol | 2.4.2.18 | trpD | -
anthranilate synthase 2 | chorismate + Ammonium → anthranilate + H2O + H+ + Pyruvate | cytosol | 4.1.3.27 | BA20089_RS07325 and BA20089_RS07330 | -
tryptophan synthase (indoleglycerol phosphate) | C-(3-Indolyl)-glycerol 3-phosphate + L-serine → Glyceraldehyde 3-phosphate + H2O + L-tryptophan | cytosol | 4.2.1.20 | trpA and trpB | -
(1S,2R)-1-C-(indol-3-yl)glycerol 3-phosphate | C-(3-Indolyl)-glycerol 3-phosphate ⇌ Glyceraldehyde 3-phosphate + Indole | cytosol | 4.2.1.20 | trpA and trpB | -
tryptophan synthase (indole) | Indole + L-serine → H2O + L-tryptophan | cytosol | 4.2.1.122, 4.2.1.20 | trpA and trpB | -